A KEGG organism pathway
Organism: Arenibacter algicola (Prokaryotes > Bacteria > Bacteroidota > Arenibacter)
Projected from a reference pathway through KEGG orthologs, so not all of it need apply to this organism.

Genes
AREALGSMS7_00486: 16S ribosomal RNA [K01977]
AREALGSMS7_04696: 16S ribosomal RNA [K01977]
AREALGSMS7_04901: 16S ribosomal RNA [K01977]
AREALGSMS7_00483: 23S ribosomal RNA [K01980]
AREALGSMS7_04693: 23S ribosomal RNA [K01980]
AREALGSMS7_04898: 23S ribosomal RNA [K01980]
AREALGSMS7_00482: 5S ribosomal RNA [K01985]
AREALGSMS7_04692: 5S ribosomal RNA [K01985]
AREALGSMS7_04897: 5S ribosomal RNA [K01985]
rpsA (AREALGSMS7_02832): 30S ribosomal protein S1 [K02945]
rpsB (AREALGSMS7_02227): 30S ribosomal protein S2 [K02967]
rpsC (AREALGSMS7_00314): 30S ribosomal protein S3 [K02982]
rpsD (AREALGSMS7_00296): 30S ribosomal protein S4 [K02986]
rpsE (AREALGSMS7_00303): 30S ribosomal protein S5 [K02988]
rpsF (AREALGSMS7_04707): 30S ribosomal protein S6 [K02990]
rpsG (AREALGSMS7_00323): 30S ribosomal protein S7 [K02992]
rpsH (AREALGSMS7_00306): 30S ribosomal protein S8 [K02994]
rpsI (AREALGSMS7_02228): 30S ribosomal protein S9 [K02996]
rpsJ (AREALGSMS7_00321): 30S ribosomal protein S10 [K02946]
rpsK (AREALGSMS7_00297): 30S ribosomal protein S11 [K02948]
rpsL (AREALGSMS7_00324): 30S ribosomal protein S12 [K02950]
rpsM (AREALGSMS7_00298): 30S ribosomal protein S13 [K02952]
rpsN2 (AREALGSMS7_00307): alternate 30S ribosomal protein S14 [K02954]
rpsO (AREALGSMS7_02532): 30S ribosomal protein S15 [K02956]
rpsP (AREALGSMS7_01914): 30S ribosomal protein S16 [K02959]
rpsQ (AREALGSMS7_00311): 30S ribosomal protein S17 [K02961]
rpsR (AREALGSMS7_04706): 30S ribosomal protein S18 [K02963]
rpsS (AREALGSMS7_00316): 30S ribosomal protein S19 [K02965]
rpsT (AREALGSMS7_02664): 30S ribosomal protein S20 [K02968]
rpsU (AREALGSMS7_00021): 30S ribosomal protein S21 [K02970]
AREALGSMS7_00046: ribo_THX: ribosomal small subunit protein bTHX [K19033]
rplA (AREALGSMS7_00009): 50S ribosomal protein L1 [K02863]
rplB (AREALGSMS7_00317): 50S ribosomal protein L2 [K02886]
rplC (AREALGSMS7_00320): 50S ribosomal protein L3 [K02906]
rplD (AREALGSMS7_00319): 50S ribosomal protein L4 [K02926]
rplE (AREALGSMS7_00308): 50S ribosomal protein L5 [K02931]
rplF (AREALGSMS7_00305): 50S ribosomal protein L6 [K02933]
rplI (AREALGSMS7_04705): 50S ribosomal protein L9 [K02939]
rplJ (AREALGSMS7_00008): 50S ribosomal protein L10 [K02864]
rplK (AREALGSMS7_00010): 50S ribosomal protein L11 [K02867]
rplL (AREALGSMS7_00007): 50S ribosomal protein L7/L12 [K02935]
rplM (AREALGSMS7_02229): 50S ribosomal protein L13 [K02871]
rplN (AREALGSMS7_00310): 50S ribosomal protein L14 [K02874]
rplO (AREALGSMS7_00301): 50S ribosomal protein L15 [K02876]
rplP (AREALGSMS7_00313): 50S ribosomal protein L16 [K02878]
rplQ (AREALGSMS7_00294): 50S ribosomal protein L17 [K02879]
rplR (AREALGSMS7_00304): 50S ribosomal protein L18 [K02881]
rplS (AREALGSMS7_04685): 50S ribosomal protein L19 [K02884]
rplT (AREALGSMS7_04905): 50S ribosomal protein L20 [K02887]
rplU (AREALGSMS7_00902): 50S ribosomal protein L21 [K02888]
rplV (AREALGSMS7_00315): 50S ribosomal protein L22 [K02890]
rplW (AREALGSMS7_00318): 50S ribosomal protein L23 [K02892]
rplX (AREALGSMS7_00309): 50S ribosomal protein L24 [K02895]
rplY (AREALGSMS7_01869): 50S ribosomal protein L25 [K02897]
rpmA (AREALGSMS7_00901): 50S ribosomal protein L27 [K02899]
rpmB (AREALGSMS7_04953): 50S ribosomal protein L28 [K02902]
AREALGSMS7_00312: 50S ribosomal protein L29 [K02904]
rpmD (AREALGSMS7_00302): 50S ribosomal protein L30 [K02907]
rpmE2 (AREALGSMS7_03925): 50S ribosomal protein L31 type B [K02909]
rpmF (AREALGSMS7_01224): 50S ribosomal protein L32 [K02911]
rpmG (AREALGSMS7_04952): 50S ribosomal protein L33 [K02913]
rpmH (AREALGSMS7_03935): 50S ribosomal protein L34 [K02914]
rpmI (AREALGSMS7_04904): 50S ribosomal protein L35 [K02916]

Name of this pathway: Ribosome - Arenibacter algicola
KEGG pathway aalg03010
Class: Genetic Information Processing > Translation
